# Caffeine metabolism - Nicotiana attenuata (coyote tobacco)
KEGG pathway nau00232
Organism: Nicotiana attenuata (coyote tobacco) (Eukaryotes > Plants > Eudicots > Nightshade family)
Genes are placed on KEGG's reference pathway by orthology. The organism may not use every step.
Class: Metabolism > Biosynthesis of other secondary metabolites

Reactions:
- 1-Methylxanthine => 1-Methyluric acid. 1-Methylxanthine + H2O + Oxygen <=> 1-Methyluric acid + Hydrogen peroxide (R07942, EC 1.17.3.2). Catalysed by xanthine dehydrogenase/oxidase: 109241093.
- 1,3,7-Trimethyluric acid => 3,6,8-Trimethylallantoin. 1,3,7-Trimethyluric acid + Oxygen + 2 H2O <=> 3,6,8-Trimethylallantoin + CO2 + Hydrogen peroxide (R07981, EC 1.7.3.3). Catalysed by urate oxidase: 109212210.
- 1,7-Dimethylxanthine => 1,7-Dimethyluric acid. 1,7-Dimethylxanthine + Oxygen + H2O <=> 1,7-Dimethyluric acid + Hydrogen peroxide (R07977, EC 1.17.3.2). Catalysed by xanthine dehydrogenase/oxidase: 109241093.
- Theobromine => 3,7-Dimethyluric acid. Theobromine + H2O + Oxygen <=> 3,7-Dimethyluric acid + Hydrogen peroxide (R07978, EC 1.17.3.2). Catalysed by xanthine dehydrogenase/oxidase: 109241093.
- 7-Methylxanthine => 7-Methyluric acid. 7-Methylxanthine + Oxygen + H2O <=> 7-Methyluric acid + Hydrogen peroxide (R07979, EC 1.17.3.2). Catalysed by xanthine dehydrogenase/oxidase: 109241093.
